MSR1: predicted functional interactions
Reactome functional interaction network. Organism: Homo sapiens.

MSR1 has a predicted functional interaction (classifier score) with CCR1 (0.91), FCER1G (0.92), FCGR1A (0.89), ITGAM (0.88), ITGB2 (0.90), TBK1 (0.91).